Fatty acid beta-oxidation in Mixia osmundae IAM 14324

Class: Lipid metabolism. Proteins placed by automatic annotation (unreviewed entries).

Other members. Genes: Mo02766 (E5Q_02766, G7DZU5), Mo05459 (E5Q_05459, G7E7G1), Mo06663 (E5Q_06663, G7EAV0)
